Carbohydrate-active enzymes of one genome, by CAZy family (locus or protein name [GenBank protein]).
Glycoside Hydrolases (GH) in 67 proteins; GlycosylTransferases (GT) in 43 proteins; Polysaccharide Lyases (PL) in 1 proteins; Carbohydrate Esterases (CE) in 6 proteins; Carbohydrate-Binding Modules (CBM) in 13 proteins

GH1 (8): AGE78_12600 [APP20416.1]; AGE78_09775 [APP19905.1]; AGE78_11905 [APP20296.1]; AGE78_26515 [APP22937.1]; AGE78_10930 [APP20113.1]; AGE78_08275 [APP19631.1]; AGE78_11020 [APP20130.1]; AGE78_04825 [APP19033.1]
GH2 (2): AGE78_02920 (fragment) [APP18679.1]; AGE78_19685 (fragment) [APP21710.1]
GH3 (2): AGE78_28200 [APP23222.1]; AGE78_08235 [APP19623.1]
GH4 (7): AGE78_16865 [APP21209.1]; AGE78_20490 [APP23753.1]; AGE78_19100 [APP21608.1]; AGE78_29415 [APP23442.1]; AGE78_16475 [APP21138.1]; AGE78_03385 [APP18766.1]; AGE78_29805 [APP23515.1]
GH5+CBM35 (1): AGE78_11025 [APP20131.1]
GH8 (2): AGE78_15720 [APP21001.1]; AGE78_15760 [APP21008.1]
GH13 (4): AGE78_07410 [APP19484.1]; AGE78_04175 [APP18910.1]; AGE78_20500 [APP21857.1]; AGE78_16040 [APP21055.1]
GH18 (1): AGE78_29230 [APP23408.1]
GH19 (1): AGE78_28550 [APP23284.1]
GH23 (6): AGE78_21560 [APP23759.1]; AGE78_12950 [APP20484.1]; AGE78_00120 [APP18173.1]; AGE78_10090 [APP19964.1]; AGE78_18755 [APP21540.1]; AGE78_06760 (EmtA) [APP19368.1]
GH23+CBM50+CBM50 (1): AGE78_22855 [APP22280.1]
GH24 (1): AGE78_28990 [APP23367.1]
GH31 (2): AGE78_26540 [APP22941.1]; AGE78_16485 [APP21140.1]
GH32 (2): AGE78_11965 [APP23685.1]; AGE78_24640 [APP22609.1]
GH33 (1): AGE78_03050 [APP18702.1]
GH36 (1): AGE78_17450 [APP21313.1]
GH37 (2): AGE78_06750 (TreA) [APP19366.1]; AGE78_15650 (TreF) [APP20987.1]
GH42 (1): AGE78_23960 [APP22489.1]
GH43 (2): AGE78_22255 [APP22175.1]; AGE78_07910 [APP19564.1]
GH43+CBM91 (2): AGE78_20850 [APP21916.1]; AGE78_13075 [APP20505.1]
GH53 (1): AGE78_23955 [APP22488.1]
GH77 (1): AGE78_15210 [APP20902.1]
GH102 (1): AGE78_11540 [APP20230.1]
GH103 (1): AGE78_10845 [APP20096.1]
GH104 (1): AGE78_09225 [APP23667.1]
GH105 (1): AGE78_07245 [APP19455.1]
GH186 (2): AGE78_27975 (MdoG) [APP23181.1]; AGE78_04735 (MdoD) [APP19015.1]
GHnc (5): AGE78_16030 [APP21054.1]; AGE78_00605 [APP18259.1]; AGE78_01950 [APP18520.1]; AGE78_19350 [APP21652.1]; AGE78_28155 [APP23215.1]
GT2 (11): AGE78_16170 [APP21081.1]; AGE78_07930 [APP19568.1]; AGE78_07925 [APP19567.1]; AGE78_16235 [APP21094.1]; AGE78_15730 (BcsA) [APP21002.1]; AGE78_27980 [APP23182.1]; AGE78_07935 [APP19569.1]; AGE78_15535 [APP20964.1]; AGE78_16245 [APP21096.1]; AGE78_15780 [APP21012.1]; AGE78_19170 [APP21621.1]
GT4 (5): AGE78_07840 [APP19553.1]; AGE78_07820 [APP19549.1]; AGE78_16225 [APP21092.1]; AGE78_07940 [APP19570.1]; AGE78_16230 [APP21093.1]
GT5 (1): AGE78_15265 [APP20913.1]
GT9 (5): AGE78_16210 [APP21089.1]; AGE78_16195 [APP21086.1]; AGE78_16220 [APP21091.1]; AGE78_29125 [APP23838.1]; AGE78_16190 [APP21085.1]
GT14 (1): AGE78_07890 [APP19561.1]
GT19 (1): AGE78_22700 [APP22258.1]
GT20 (1): AGE78_07260 [APP19458.1]
GT26 (1): AGE78_17950 [APP21403.1]
GT28 (1): AGE78_22150 [APP22154.1]
GT30 (1): AGE78_16240 [APP21095.1]
GT35 (2): AGE78_15260 [APP20912.1]; AGE78_15215 [APP20903.1]
GT51 (4): AGE78_15110 [APP20882.1]; AGE78_09920 [APP19932.1]; AGE78_14180 [APP20713.1]; AGE78_22540 [APP22227.1]
GT56 (1): AGE78_17940 [APP21401.1]
GT73 (1): AGE78_16200 [APP21087.1]
GT83 (1): AGE78_15520 [APP20961.1]
GT119 (2): AGE78_22145 [APP22153.1]; AGE78_25510 [APP22766.1]
GT120 (1): AGE78_17945 [APP21402.1]
GT121 (1): AGE78_16205 [APP21088.1]
GT124 (1): AGE78_07920 [APP19566.1]
GT137 (1): AGE78_07835 [APP19552.1]
PL22 (1): AGE78_12000 [APP20313.1]
CE4 (1): AGE78_03905 [APP18860.1]
CE4+GH153 (1): AGE78_19175 (PgaB) [APP23735.1]
CE8 (1): AGE78_26190 [APP22876.1]
CE9 (1): AGE78_25685 [APP22793.1]
CE11 (2): AGE78_19545 [APP21684.1]; AGE78_22180 [APP22160.1]
CBM34+GH13 (1): AGE78_23500 [APP22401.1]
CBM41+CBM48+GH13 (1): AGE78_22515 [APP22222.1]
CBM48+GH13 (2): AGE78_15275 [APP20915.1]; AGE78_15280 [APP20916.1]
CBM50 (4): AGE78_12525 [APP20402.1]; AGE78_11205 (NlpD) [APP20165.1]; AGE78_07155 [APP19437.1]; AGE78_03630 [APP18809.1]

Together, these records describe Klebsiella pneumoniae CAV1042.